L-histidine biosynthesis in Persicitalea jodogahamensis

Class: Amino-acid biosynthesis. Proteins placed by automatic annotation (unreviewed entries).

Sub-pathway: L-histidine from 5-phospho-alpha-D-ribose 1-diphosphate
Step 1 of 9: ATP phosphoribosyltransferase (EC 2.4.2.17). Genes: hisG (GCM10007390_39630, A0A8J3GBE0)
  1-(5-phospho-beta-D-ribosyl)-ATP + diphosphate = 5-phospho-alpha-D-ribose 1-diphosphate + ATP [RHEA:18473]
Step 3 of 9: phosphoribosyl-AMP cyclohydrolase (EC 3.5.4.19); phosphoribosyl-ATP diphosphatase (EC 3.6.1.31). Genes: hisI (GCM10007390_23320, A0A8J3D3P2)
  1-(5-phospho-beta-D-ribosyl)-5'-AMP + H2O = 1-(5-phospho-beta-D-ribosyl)-5-[(5-phospho-beta-D-ribosylamino)methylideneamino]imidazole-4-carboxamide [RHEA:20049]
  1-(5-phospho-beta-D-ribosyl)-ATP + H2O = 1-(5-phospho-beta-D-ribosyl)-5'-AMP + diphosphate + H(+) [RHEA:22828]
Step 4 of 9: 1-(5-phosphoribosyl)-5-[(5-phosphoribosylamino)methylideneamino]imidazole-4-carboxamide isomerase (EC 5.3.1.16). Genes: hisA (GCM10007390_23340, A0A8J3D2C0)
  1-(5-phospho-beta-D-ribosyl)-5-[(5-phospho-beta-D-ribosylamino)methylideneamino]imidazole-4-carboxamide = 5-[(5-phospho-1-deoxy-D-ribulos-1-ylimino)methylamino]-1-(5-phospho-beta-D-ribosyl)imidazole-4-carboxamide [RHEA:15469]
Step 5 of 9: imidazole glycerol-phosphate synthase (EC 4.3.2.10). Genes: hisF (GCM10007390_23330, A0A8J3D980)
  5-[(5-phospho-1-deoxy-D-ribulos-1-ylimino)methylamino]-1-(5-phospho-beta-D-ribosyl)imidazole-4-carboxamide + L-glutamine = D-erythro-1-(imidazol-4-yl)glycerol 3-phosphate + 5-amino-1-(5-phospho-beta-D-ribosyl)imidazole-4-carboxamide + L-glutamate + H(+) [RHEA:24793]
Step 5 of 9: imidazole glycerol-phosphate synthase (EC 4.3.2.10); glutaminase (EC 3.5.1.2). Genes: hisH (GCM10007390_23350, A0A8J3D3M3)
  5-[(5-phospho-1-deoxy-D-ribulos-1-ylimino)methylamino]-1-(5-phospho-beta-D-ribosyl)imidazole-4-carboxamide + L-glutamine = D-erythro-1-(imidazol-4-yl)glycerol 3-phosphate + 5-amino-1-(5-phospho-beta-D-ribosyl)imidazole-4-carboxamide + L-glutamate + H(+) [RHEA:24793]
  L-glutamine + H2O = L-glutamate + NH4(+) [RHEA:15889]
Step 6 of 9: imidazoleglycerol-phosphate dehydratase (EC 4.2.1.19); histidinol-phosphatase (EC 3.1.3.15). Genes: hisB (GCM10007390_38860, A0A8J3GBW9)
  D-erythro-1-(imidazol-4-yl)glycerol 3-phosphate = 3-(imidazol-4-yl)-2-oxopropyl phosphate + H2O [RHEA:11040]
  L-histidinol phosphate + H2O = L-histidinol + phosphate [RHEA:14465]
Step 7 of 9: histidinol-phosphate transaminase (EC 2.6.1.9). Genes: hisC (GCM10007390_39650, A0A8J3D6D9)
  L-histidinol phosphate + 2-oxoglutarate = 3-(imidazol-4-yl)-2-oxopropyl phosphate + L-glutamate [RHEA:23744]
Step 8 of 9: histidinol-phosphatase (EC 3.1.3.15). Genes: GCM10007390_18680 (A0A8J3D8D4)
  L-histidinol phosphate + H2O = L-histidinol + phosphate [RHEA:14465]
Step 9 of 9: histidinol dehydrogenase (EC 1.1.1.23). Genes: hisD (GCM10007390_39640, A0A8J3GA88)
  L-histidinol + 2 NAD(+) + H2O = L-histidine + 2 NADH + 3 H(+) [RHEA:20641]
